One subsystem of KBase model GCF_000196235.1, a genome-scale metabolic model of Arthrobacter sp. FB24: 3 reactions and 3 genes.
The model file names no subsystems; reactions are grouped by the subsystem or pathway that their identifiers have in BiGG, VMH, KEGG or MetaCyc, so a group may be only a fragment of its pathway.

reaction | equation | compartment | EC | gene rule | PMID
UDP-N-acetylmuramate:L-alanine ligase (ADP-forming) | ATP + L-Alanine + UDP-MurNAc -> ADP + Phosphate + H+ + UDP-N-acetylmuramoyl-L-alanine | cytosol | 6.3.2.8 | ARTH_RS07985 | -
UDP-N-acetylmuramoyl-L-alanine:D-glutamate ligase(ADP-forming) | ATP + D-Glutamate + UDP-N-acetylmuramoyl-L-alanine -> ADP + Phosphate + H+ + UDP-N-acetylmuramoyl-L-alanyl-D-glutamate | cytosol | 6.3.2.9 | ARTH_RS07970 | -
glutamate racemase | L-Glutamate <-> D-Glutamate | cytosol | 5.1.1.3 | ARTH_RS13120 | -

Subsystem: D-Glutamine and D-glutamate metabolism